# Protein biosynthesis > ribosome biogenesis > large ribosomal subunit (LSU) > LSU proteome > component RPL32

Organism: Zoysia japonica ssp. nagirizaki
Source: MapMan bin assignment (PLAZA 5.0)

Genes assigned to this bin (5):
Zjn_sc00008.1.g08810.1.sm.mkhc, Zjn_sc00008.1.g08840.1.am.mk, Zjn_sc00015.1.g06220.1.sm.mkhc, Zjn_sc00018.1.g01210.1.sm.mkhc, Zjn_sc00078.1.g01140.1.sm.mkhc

Identifier: 17.1.2.1.33
Parent bin: Protein biosynthesis > ribosome biogenesis > large ribosomal subunit (LSU) > LSU proteome
